MapMan bin: Cytoskeleton organisation > microtubular network > microtubule Tubulin heterodimer formation
Species: Hordeum vulgare
Database: MapMan bin assignment (PLAZA 5.0)
Identifier: 20.1.2
Parent bin: Cytoskeleton organisation > microtubular network
Child terms with annotated genes: Cytoskeleton organisation > microtubular network > microtubule Tubulin heterodimer formation > gamma-Tubulin Ring Complex (gamma-TuRC) (9); Cytoskeleton organisation > microtubular network > microtubule Tubulin heterodimer formation > Augmin gamma-Tubulin Ring Complex recruiting complex (12); Cytoskeleton organisation > microtubular network > microtubule Tubulin heterodimer formation > CCT-interacting tubulin folding cofactor (PLP3) (1)

Cytoskeleton organisation > microtubular network > microtubule Tubulin heterodimer formation > gamma-Tubulin Ring Complex (gamma-TuRC) (9):
- Horvu_MOREX_5H01G089000
- Horvu_MOREX_5H01G383700
- Horvu_MOREX_6H01G132900
- Horvu_MOREX_5H01G291800
- Horvu_MOREX_1H01G144400
- Horvu_MOREX_1H01G151000
- Horvu_MOREX_3H01G655100
- Horvu_MOREX_2H01G523500
- Horvu_MOREX_2H01G582900

Cytoskeleton organisation > microtubular network > microtubule Tubulin heterodimer formation > Augmin gamma-Tubulin Ring Complex recruiting complex (12):
Horvu_MOREX_2H01G350500, Horvu_MOREX_2H01G568100, Horvu_MOREX_3H01G507600, Horvu_MOREX_5H01G195600, Horvu_MOREX_5H01G342800, Horvu_MOREX_5H01G371300, Horvu_MOREX_5H01G682800, Horvu_MOREX_6H01G067300, Horvu_MOREX_7H01G170500, Horvu_MOREX_7H01G365800, Horvu_MOREX_7H01G631800, Horvu_MOREX_7H01G632700

Cytoskeleton organisation > microtubular network > microtubule Tubulin heterodimer formation > CCT-interacting tubulin folding cofactor (PLP3) (1):
- Horvu_MOREX_7H01G157500
